One subsystem of Gut microbiome atlas model msp_1568, a genome-scale metabolic model of unclassified Prevotella (metagenomic species pangenome msp_1568): 3 reactions.
The model file names no subsystems; reactions are grouped by the subsystem or pathway that their identifiers have in BiGG, VMH, KEGG or MetaCyc, so a group may be only a fragment of its pathway.

reaction | equation | compartment | EC | gene rule | PMID
Biotin:CoA ligase (AMP-forming) | PPi + Biotinyl-5-AMP => ATP + H+ + BIOT | cytosol | 6.2.1.11, 6.3.4.9, 6.3.4.10, 6.3.4.11, 6.3.4.15 | - | -
6-Carboxyhexanoyl-CoA:L-alanine C-carboxyhexanoyltransferase | L-Alanine + H+ + Pimeloyl-CoA => CoA + CO2 + 8-Amino-7-oxononanoate | cytosol | 2.3.1.47 | - | -
Biotinyl-5'-AMP:apo-[carboxylase] ligase (AMP-forming) | Biotinyl-5-AMP + Apo-[carboxylase] => AMP + Holo-[carboxylase] | cytosol | 6.3.4.9, 6.3.4.10, 6.3.4.11, 6.3.4.15 | - | -

Subsystem: Biotin metabolism